Pathway: Galactose metabolism - Babylonia areolata (ivory shell)
KEGG pathway barl00052
Organism: Babylonia areolata (ivory shell) (Eukaryotes > Animals > other Protostomes > Mollusks)
The steps and any description are KEGG's general ones. This genome's genes are matched to them by orthology.
Only part of this genome's gene assignments is listed here.
Class: Metabolism > Carbohydrate metabolism

[Galactose degradation, Leloir pathway, galactose => alpha-D-glucose-1P (module M00632, complete in this genome)]
Step 1: D-Galactose <=> alpha-D-Galactose (R10619, EC 5.1.3.3). Catalysed by aldose 1-epimerase: 143280787.
Step 2: alpha-D-Galactose => alpha-D-Galactose 1-phosphate. ATP + alpha-D-Galactose <=> ADP + alpha-D-Galactose 1-phosphate (R01092, EC 2.7.1.6). Catalysed by galactokinase: 143301920.
Step 3: alpha-D-Galactose 1-phosphate + UDP-glucose <=> UDP-alpha-D-galactose + D-Glucose 1-phosphate. Reaction R00955.
Step 4: UDP-alpha-D-galactose <=> UDP-glucose. UDP-glucose <=> UDP-alpha-D-galactose (R00291, EC 5.1.3.2). Catalysed by UDP-glucose 4-epimerase: 143280110.

[Further reactions]
D-Tagatose 6-phosphate <=> D-Tagatose 1,6-bisphosphate. D-Tagatose 6-phosphate + ATP <=> D-Tagatose 1,6-bisphosphate + ADP (R03236, EC 2.7.1.11). Catalysed by 6-phosphofructokinase 1: 143277158.
D-Tagatose 6-phosphate <=> D-Tagatose 1,6-bisphosphate. CTP + D-Tagatose 6-phosphate <=> CDP + D-Tagatose 1,6-bisphosphate (R03237, EC 2.7.1.11). Catalysed by 6-phosphofructokinase 1: 143277158.
D-Tagatose 6-phosphate <=> D-Tagatose 1,6-bisphosphate. UTP + D-Tagatose 6-phosphate <=> UDP + D-Tagatose 1,6-bisphosphate (R03238, EC 2.7.1.11). Catalysed by 6-phosphofructokinase 1: 143277158.
D-Tagatose 6-phosphate <=> D-Tagatose 1,6-bisphosphate. ITP + D-Tagatose 6-phosphate <=> IDP + D-Tagatose 1,6-bisphosphate (R03239, EC 2.7.1.11). Catalysed by 6-phosphofructokinase 1: 143277158.
UDP-alpha-D-galactose => Lactose. UDP-alpha-D-galactose + D-Glucose <=> UDP + Lactose (R00503, EC 2.4.1.22). Catalysed by beta-1,4-galactosyltransferase 2: 143282265.
Lactose => alpha-D-Glucose + D-Galactose. Lactose + H2O <=> alpha-D-Glucose + D-Galactose (R01678, EC 3.2.1.108, 3.2.1.23). Catalysed by lactase-phlorizin hydrolase: 143274608; beta-galactosidase: 143276460.
alpha-D-Glucose <=> alpha-D-Glucose 6-phosphate. ATP + alpha-D-Glucose <=> ADP + alpha-D-Glucose 6-phosphate (R01786, EC 2.7.1.1). Catalysed by hexokinase: 143282901.
Sucrose => D-Glucose + D-Fructose. Sucrose + H2O <=> D-Fructose + D-Glucose (R00801, EC 3.2.1.10, 3.2.1.20, 3.2.1.48). Catalysed by sucrase-isomaltase: 143289111; lysosomal alpha-glucosidase: 143287103.
D-Glucose 1-phosphate <=> alpha-D-Glucose 6-phosphate (R00959, EC 5.4.2.2). Catalysed by phosphoglucomutase / phosphopentomutase: 143299049.

[Modules complete in this genome]
Galactose degradation, Leloir pathway, galactose => alpha-D-glucose-1P (M00632)
UDP-Gal biosynthesis, Gal => UDP-Gal (M00554)
